MapMan bin: Cell cycle organisation > mitosis and meiosis > meiotic recombination > meiotic crossover > RTR Holliday junction dissolution complex > non-catalytic component RMI1
Species: Panicum hallii
Database: MapMan bin assignment (PLAZA 5.0)
Identifier: 13.3.5.5.3.3
Parent bin: Cell cycle organisation > mitosis and meiosis > meiotic recombination > meiotic crossover > RTR Holliday junction dissolution complex

Genes assigned to this bin (1):
- Pahal.7G126700
